Organism: Nocardioides antri. Proteins placed by automatic annotation (unreviewed entries).

Sub-pathway: ppGpp from GTP
Step 1 of 2: GTP diphosphokinase (EC 2.7.6.5). Genes: F0U47_19220 (A0A5B1LUA5)
  GTP + ATP = guanosine 3'-diphosphate 5'-triphosphate + AMP [RHEA:22088]

Pathway: ppGpp biosynthesis (purine metabolism) in Nocardioides antri.
